ecModel (Yeast-Species-GEMs, ec_Kluyveromyces_marxianus_GEM): Reactions with no subsystem (part 11 of 17)
Organism: Kluyveromyces marxianus
3332 reactions and 596 genes.

2114. potassium transport
   H+ [extracellular] + potassium [extracellular] -> H+ [cytoplasm] + potassium [cytoplasm]
   Genes: NHX1 [W0TEQ3_KLUMD] or TRK1 [W0TCI3_KLUMD]

2115. potassium transport (reversible)
   H+ [cytoplasm] + potassium [cytoplasm] -> H+ [extracellular] + potassium [extracellular]
   Genes: NHX1 [W0TEQ3_KLUMD] or TRK1 [W0TCI3_KLUMD]

2116. Vacuolar cation-chloride cotransporter 1 (Vacuolar homolog of CCC family protein 1) (reversible), EC 3.6.3.7
   potassium [cytoplasm] + sodium [cytoplasm] + chloride [cytoplasm] -> sodium [vacuole] + potassium [vacuole] + chloride [vacuole]
   Genes: VHC1 [W0T6K6_KLUMD]

2117. Vacuolar cation-chloride cotransporter 1 (Vacuolar homolog of CCC family protein 1), EC 3.6.3.7
   sodium [vacuole] + potassium [vacuole] + chloride [vacuole] -> potassium [cytoplasm] + sodium [cytoplasm] + chloride [cytoplasm]
   Genes: VHC1 [W0T6K6_KLUMD]

2118. Anion/proton exchange transporter GEF1 (CLC protein GEF1) (ClC-A) (ClC-Y1) (Voltage-gated chloride channel) [Cleaved into: GEF1 N-terminal; GEF1 C-terminal] (reversible)
   chloride [cytoplasm] -> chloride [Golgi]
   Genes: GEF1 [W0T433_KLUMD]

2119. Anion/proton exchange transporter GEF1 (CLC protein GEF1) (ClC-A) (ClC-Y1) (Voltage-gated chloride channel) [Cleaved into: GEF1 N-terminal; GEF1 C-terminal]
   chloride [Golgi] -> chloride [cytoplasm]
   Genes: GEF1 [W0T433_KLUMD]

2120. chloride transport (reversible)
   chloride [cytoplasm] -> chloride [extracellular]
   Genes: BOR1 [W0T2C3_KLUMD]

2121. chloride transport
   chloride [extracellular] -> chloride [cytoplasm]
   Genes: BOR1 [W0T2C3_KLUMD]

2122. spermidine transport
   H+ [cytoplasm] + spermidine [extracellular] -> H+ [extracellular] + spermidine [cytoplasm]
   Genes: AGP2 [W0TEJ5_KLUMD] or DUR3 [W0T853_KLUMD] or GAP1 [YKR039W] or TPO1 [W0T9M2_KLUMD] or TPO4 [W0TBP9_KLUMD] or SAM3 [YPL274W]

2123. spermidine transport
   H+ [vacuole] + spermidine [cytoplasm] -> H+ [cytoplasm] + spermidine [vacuole]
   Genes: TPO1 [W0T9M2_KLUMD] or TPO4 [W0TBP9_KLUMD]

2124. spermidine transport (reversible)
   H+ [cytoplasm] + spermidine [vacuole] -> H+ [vacuole] + spermidine [cytoplasm]
   Genes: TPO1 [W0T9M2_KLUMD] or TPO4 [W0TBP9_KLUMD]

2125. spermidine transport (reversible)
   H+ [extracellular] + spermidine [cytoplasm] -> H+ [cytoplasm] + spermidine [extracellular]
   Genes: AGP2 [W0TEJ5_KLUMD] or DUR3 [W0T853_KLUMD] or GAP1 [YKR039W] or TPO1 [W0T9M2_KLUMD] or TPO4 [W0TBP9_KLUMD] or SAM3 [YPL274W]

2126. spermine transport
   H+ [cytoplasm] + spermine [extracellular] -> H+ [extracellular] + spermine [cytoplasm]
   Genes: TPO2 [YGR138C] or TPO1 [W0T9M2_KLUMD] or TPO4 [W0TBP9_KLUMD] or TPO3 [W0T5W3_KLUMD]

2127. spermine transport
   H+ [vacuole] + spermine [cytoplasm] -> H+ [cytoplasm] + spermine [vacuole]
   Genes: TPO2 [YGR138C] or TPO1 [W0T9M2_KLUMD] or TPO4 [W0TBP9_KLUMD] or TPO3 [W0T5W3_KLUMD]

2128. spermine transport (reversible)
   H+ [cytoplasm] + spermine [vacuole] -> H+ [vacuole] + spermine [cytoplasm]
   Genes: TPO2 [YGR138C] or TPO1 [W0T9M2_KLUMD] or TPO4 [W0TBP9_KLUMD] or TPO3 [W0T5W3_KLUMD]

2129. spermine transport (reversible)
   H+ [extracellular] + spermine [cytoplasm] -> H+ [cytoplasm] + spermine [extracellular]
   Genes: TPO2 [YGR138C] or TPO1 [W0T9M2_KLUMD] or TPO4 [W0TBP9_KLUMD] or TPO3 [W0T5W3_KLUMD]

2130. taurine transport
   taurine [cytoplasm] -> taurine [extracellular]

2131. taurine transport (reversible)
   taurine [extracellular] -> taurine [cytoplasm]

2132. trehalose transporter
   H+ [cytoplasm] + trehalose [cytoplasm] -> H+ [extracellular] + trehalose [extracellular]
   Genes: MAL11 [YGR289C]

2133. trehalose transporter (reversible)
   H+ [extracellular] + trehalose [extracellular] -> H+ [cytoplasm] + trehalose [cytoplasm]
   Genes: MAL11 [YGR289C]

2134. trehalose vacuolar transport
   trehalose [cytoplasm] -> trehalose [vacuole]

2135. trehalose vacuolar transport (reversible)
   trehalose [vacuole] -> trehalose [cytoplasm]

2136. inositolphosphotransferase (PI (1-16:0, 2-16:1) MIPC-A (C24)), EC 2.-.-.-
   mannosylinositol phosphorylceramide A (C24) [Golgi] + 1-phosphatidyl-1D-myo-inositol (1-16:0, 2-16:1) [Golgi membrane] -> inositol phosphomannosylinositol phosphoceramide A (C24) [Golgi] + diglyceride (1-16:0, 2-16:1) [Golgi membrane]
   Genes: IPT1 [W0T4F4_KLUMD]

2137. inositolphosphotransferase (PI (1-16:1, 2-16:1) MIPC-A (C24)), EC 2.-.-.-
   mannosylinositol phosphorylceramide A (C24) [Golgi] + 1-phosphatidyl-1D-myo-inositol (1-16:1, 2-16:1) [Golgi membrane] -> inositol phosphomannosylinositol phosphoceramide A (C24) [Golgi] + diglyceride (1-16:1, 2-16:1) [Golgi membrane]
   Genes: IPT1 [W0T4F4_KLUMD]

2138. inositolphosphotransferase (PI (1-18:1, 2-16:1) MIPC-A (C24)), EC 2.-.-.-
   mannosylinositol phosphorylceramide A (C24) [Golgi] + 1-phosphatidyl-1D-myo-inositol (1-18:1, 2-16:1) [Golgi membrane] -> inositol phosphomannosylinositol phosphoceramide A (C24) [Golgi] + diglyceride (1-18:1, 2-16:1) [Golgi membrane]
   Genes: IPT1 [W0T4F4_KLUMD]

2139. inositolphosphotransferase (PI (1-16:0, 2-18:1) MIPC-A (C24)), EC 2.-.-.-
   mannosylinositol phosphorylceramide A (C24) [Golgi] + 1-phosphatidyl-1D-myo-inositol (1-16:0, 2-18:1) [Golgi membrane] -> inositol phosphomannosylinositol phosphoceramide A (C24) [Golgi] + diglyceride (1-16:0, 2-18:1) [Golgi membrane]
   Genes: IPT1 [W0T4F4_KLUMD]

2140. inositolphosphotransferase (PI (1-16:1, 2-18:1) MIPC-A (C24)), EC 2.-.-.-
   mannosylinositol phosphorylceramide A (C24) [Golgi] + 1-phosphatidyl-1D-myo-inositol (1-16:1, 2-18:1) [Golgi membrane] -> inositol phosphomannosylinositol phosphoceramide A (C24) [Golgi] + diglyceride (1-16:1, 2-18:1) [Golgi membrane]
   Genes: IPT1 [W0T4F4_KLUMD]

2141. inositolphosphotransferase (PI (1-18:1, 2-18:1) MIPC-A (C24)), EC 2.-.-.-
   mannosylinositol phosphorylceramide A (C24) [Golgi] + 1-phosphatidyl-1D-myo-inositol (1-18:1, 2-18:1) [Golgi membrane] -> inositol phosphomannosylinositol phosphoceramide A (C24) [Golgi] + diglyceride (1-18:1, 2-18:1) [Golgi membrane]
   Genes: IPT1 [W0T4F4_KLUMD]

2142. inositolphosphotransferase (PI (1-16:0, 2-16:1) MIPC-A (C26)), EC 2.-.-.-
   mannosylinositol phosphorylceramide A (C26) [Golgi] + 1-phosphatidyl-1D-myo-inositol (1-16:0, 2-16:1) [Golgi membrane] -> inositol phosphomannosylinositol phosphoceramide A (C26) [Golgi] + diglyceride (1-16:0, 2-16:1) [Golgi membrane]
   Genes: IPT1 [W0T4F4_KLUMD]

2143. inositolphosphotransferase (PI (1-16:1, 2-16:1) MIPC-A (C26)), EC 2.-.-.-
   mannosylinositol phosphorylceramide A (C26) [Golgi] + 1-phosphatidyl-1D-myo-inositol (1-16:1, 2-16:1) [Golgi membrane] -> inositol phosphomannosylinositol phosphoceramide A (C26) [Golgi] + diglyceride (1-16:1, 2-16:1) [Golgi membrane]
   Genes: IPT1 [W0T4F4_KLUMD]

2144. inositolphosphotransferase (PI (1-18:1, 2-16:1) MIPC-A (C26)), EC 2.-.-.-
   mannosylinositol phosphorylceramide A (C26) [Golgi] + 1-phosphatidyl-1D-myo-inositol (1-18:1, 2-16:1) [Golgi membrane] -> inositol phosphomannosylinositol phosphoceramide A (C26) [Golgi] + diglyceride (1-18:1, 2-16:1) [Golgi membrane]
   Genes: IPT1 [W0T4F4_KLUMD]

2145. inositolphosphotransferase (PI (1-16:0, 2-18:1) MIPC-A (C26)), EC 2.-.-.-
   mannosylinositol phosphorylceramide A (C26) [Golgi] + 1-phosphatidyl-1D-myo-inositol (1-16:0, 2-18:1) [Golgi membrane] -> inositol phosphomannosylinositol phosphoceramide A (C26) [Golgi] + diglyceride (1-16:0, 2-18:1) [Golgi membrane]
   Genes: IPT1 [W0T4F4_KLUMD]

2146. inositolphosphotransferase (PI (1-16:1, 2-18:1) MIPC-A (C26)), EC 2.-.-.-
   mannosylinositol phosphorylceramide A (C26) [Golgi] + 1-phosphatidyl-1D-myo-inositol (1-16:1, 2-18:1) [Golgi membrane] -> inositol phosphomannosylinositol phosphoceramide A (C26) [Golgi] + diglyceride (1-16:1, 2-18:1) [Golgi membrane]
   Genes: IPT1 [W0T4F4_KLUMD]

2147. inositolphosphotransferase (PI (1-18:1, 2-18:1) MIPC-A (C26)), EC 2.-.-.-
   mannosylinositol phosphorylceramide A (C26) [Golgi] + 1-phosphatidyl-1D-myo-inositol (1-18:1, 2-18:1) [Golgi membrane] -> inositol phosphomannosylinositol phosphoceramide A (C26) [Golgi] + diglyceride (1-18:1, 2-18:1) [Golgi membrane]
   Genes: IPT1 [W0T4F4_KLUMD]

2148. inositolphosphotransferase (PI (1-16:0, 2-16:1) MIPC-B' (C24)), EC 2.-.-.-
   mannosylinositol phosphorylceramide B' (C24) [Golgi] + 1-phosphatidyl-1D-myo-inositol (1-16:0, 2-16:1) [Golgi membrane] -> inositol phosphomannosylinositol phosphoceramide B' (C24) [Golgi] + diglyceride (1-16:0, 2-16:1) [Golgi membrane]
   Genes: IPT1 [W0T4F4_KLUMD]

2149. inositolphosphotransferase (PI (1-16:1, 2-16:1) MIPC-B' (C24)), EC 2.-.-.-
   mannosylinositol phosphorylceramide B' (C24) [Golgi] + 1-phosphatidyl-1D-myo-inositol (1-16:1, 2-16:1) [Golgi membrane] -> inositol phosphomannosylinositol phosphoceramide B' (C24) [Golgi] + diglyceride (1-16:1, 2-16:1) [Golgi membrane]
   Genes: IPT1 [W0T4F4_KLUMD]

2150. inositolphosphotransferase (PI (1-18:1, 2-16:1) MIPC-B' (C24)), EC 2.-.-.-
   mannosylinositol phosphorylceramide B' (C24) [Golgi] + 1-phosphatidyl-1D-myo-inositol (1-18:1, 2-16:1) [Golgi membrane] -> inositol phosphomannosylinositol phosphoceramide B' (C24) [Golgi] + diglyceride (1-18:1, 2-16:1) [Golgi membrane]
   Genes: IPT1 [W0T4F4_KLUMD]

2151. inositolphosphotransferase (PI (1-16:0, 2-18:1) MIPC-B' (C24)), EC 2.-.-.-
   mannosylinositol phosphorylceramide B' (C24) [Golgi] + 1-phosphatidyl-1D-myo-inositol (1-16:0, 2-18:1) [Golgi membrane] -> inositol phosphomannosylinositol phosphoceramide B' (C24) [Golgi] + diglyceride (1-16:0, 2-18:1) [Golgi membrane]
   Genes: IPT1 [W0T4F4_KLUMD]

2152. inositolphosphotransferase (PI (1-16:1, 2-18:1) MIPC-B' (C24)), EC 2.-.-.-
   mannosylinositol phosphorylceramide B' (C24) [Golgi] + 1-phosphatidyl-1D-myo-inositol (1-16:1, 2-18:1) [Golgi membrane] -> inositol phosphomannosylinositol phosphoceramide B' (C24) [Golgi] + diglyceride (1-16:1, 2-18:1) [Golgi membrane]
   Genes: IPT1 [W0T4F4_KLUMD]

2153. inositolphosphotransferase (PI (1-18:1, 2-18:1) MIPC-B' (C24)), EC 2.-.-.-
   mannosylinositol phosphorylceramide B' (C24) [Golgi] + 1-phosphatidyl-1D-myo-inositol (1-18:1, 2-18:1) [Golgi membrane] -> inositol phosphomannosylinositol phosphoceramide B' (C24) [Golgi] + diglyceride (1-18:1, 2-18:1) [Golgi membrane]
   Genes: IPT1 [W0T4F4_KLUMD]

2154. inositolphosphotransferase (PI (1-16:0, 2-16:1) MIPC-B' (C26)), EC 2.-.-.-
   mannosylinositol phosphorylceramide B' (C26) [Golgi] + 1-phosphatidyl-1D-myo-inositol (1-16:0, 2-16:1) [Golgi membrane] -> inositol phosphomannosylinositol phosphoceramide B' (C26) [Golgi] + diglyceride (1-16:0, 2-16:1) [Golgi membrane]
   Genes: IPT1 [W0T4F4_KLUMD]

2155. inositolphosphotransferase (PI (1-16:1, 2-16:1) MIPC-B' (C26)), EC 2.-.-.-
   mannosylinositol phosphorylceramide B' (C26) [Golgi] + 1-phosphatidyl-1D-myo-inositol (1-16:1, 2-16:1) [Golgi membrane] -> inositol phosphomannosylinositol phosphoceramide B' (C26) [Golgi] + diglyceride (1-16:1, 2-16:1) [Golgi membrane]
   Genes: IPT1 [W0T4F4_KLUMD]

2156. inositolphosphotransferase (PI (1-18:1, 2-16:1) MIPC-B' (C26)), EC 2.-.-.-
   mannosylinositol phosphorylceramide B' (C26) [Golgi] + 1-phosphatidyl-1D-myo-inositol (1-18:1, 2-16:1) [Golgi membrane] -> inositol phosphomannosylinositol phosphoceramide B' (C26) [Golgi] + diglyceride (1-18:1, 2-16:1) [Golgi membrane]
   Genes: IPT1 [W0T4F4_KLUMD]

2157. inositolphosphotransferase (PI (1-16:0, 2-18:1) MIPC-B' (C26)), EC 2.-.-.-
   mannosylinositol phosphorylceramide B' (C26) [Golgi] + 1-phosphatidyl-1D-myo-inositol (1-16:0, 2-18:1) [Golgi membrane] -> inositol phosphomannosylinositol phosphoceramide B' (C26) [Golgi] + diglyceride (1-16:0, 2-18:1) [Golgi membrane]
   Genes: IPT1 [W0T4F4_KLUMD]

2158. inositolphosphotransferase (PI (1-16:1, 2-18:1) MIPC-B' (C26)), EC 2.-.-.-
   mannosylinositol phosphorylceramide B' (C26) [Golgi] + 1-phosphatidyl-1D-myo-inositol (1-16:1, 2-18:1) [Golgi membrane] -> inositol phosphomannosylinositol phosphoceramide B' (C26) [Golgi] + diglyceride (1-16:1, 2-18:1) [Golgi membrane]
   Genes: IPT1 [W0T4F4_KLUMD]

2159. inositolphosphotransferase (PI (1-18:1, 2-18:1) MIPC-B' (C26)), EC 2.-.-.-
   mannosylinositol phosphorylceramide B' (C26) [Golgi] + 1-phosphatidyl-1D-myo-inositol (1-18:1, 2-18:1) [Golgi membrane] -> inositol phosphomannosylinositol phosphoceramide B' (C26) [Golgi] + diglyceride (1-18:1, 2-18:1) [Golgi membrane]
   Genes: IPT1 [W0T4F4_KLUMD]

2160. inositolphosphotransferase (PI (1-16:0, 2-16:1) MIPC-B (C24)), EC 2.-.-.-
   mannosylinositol phosphorylceramide B (C24) [Golgi] + 1-phosphatidyl-1D-myo-inositol (1-16:0, 2-16:1) [Golgi membrane] -> inositol phosphomannosylinositol phosphoceramide B (C24) [Golgi] + diglyceride (1-16:0, 2-16:1) [Golgi membrane]
   Genes: IPT1 [W0T4F4_KLUMD]

2161. inositolphosphotransferase (PI (1-16:1, 2-16:1) MIPC-B (C24)), EC 2.-.-.-
   mannosylinositol phosphorylceramide B (C24) [Golgi] + 1-phosphatidyl-1D-myo-inositol (1-16:1, 2-16:1) [Golgi membrane] -> inositol phosphomannosylinositol phosphoceramide B (C24) [Golgi] + diglyceride (1-16:1, 2-16:1) [Golgi membrane]
   Genes: IPT1 [W0T4F4_KLUMD]

2162. inositolphosphotransferase (PI (1-18:1, 2-16:1) MIPC-B (C24)), EC 2.-.-.-
   mannosylinositol phosphorylceramide B (C24) [Golgi] + 1-phosphatidyl-1D-myo-inositol (1-18:1, 2-16:1) [Golgi membrane] -> inositol phosphomannosylinositol phosphoceramide B (C24) [Golgi] + diglyceride (1-18:1, 2-16:1) [Golgi membrane]
   Genes: IPT1 [W0T4F4_KLUMD]

2163. inositolphosphotransferase (PI (1-16:0, 2-18:1) MIPC-B (C24)), EC 2.-.-.-
   mannosylinositol phosphorylceramide B (C24) [Golgi] + 1-phosphatidyl-1D-myo-inositol (1-16:0, 2-18:1) [Golgi membrane] -> inositol phosphomannosylinositol phosphoceramide B (C24) [Golgi] + diglyceride (1-16:0, 2-18:1) [Golgi membrane]
   Genes: IPT1 [W0T4F4_KLUMD]

2164. inositolphosphotransferase (PI (1-16:1, 2-18:1) MIPC-B (C24)), EC 2.-.-.-
   mannosylinositol phosphorylceramide B (C24) [Golgi] + 1-phosphatidyl-1D-myo-inositol (1-16:1, 2-18:1) [Golgi membrane] -> inositol phosphomannosylinositol phosphoceramide B (C24) [Golgi] + diglyceride (1-16:1, 2-18:1) [Golgi membrane]
   Genes: IPT1 [W0T4F4_KLUMD]

2165. inositolphosphotransferase (PI (1-18:1, 2-18:1) MIPC-B (C24)), EC 2.-.-.-
   mannosylinositol phosphorylceramide B (C24) [Golgi] + 1-phosphatidyl-1D-myo-inositol (1-18:1, 2-18:1) [Golgi membrane] -> inositol phosphomannosylinositol phosphoceramide B (C24) [Golgi] + diglyceride (1-18:1, 2-18:1) [Golgi membrane]
   Genes: IPT1 [W0T4F4_KLUMD]

2166. inositolphosphotransferase (PI (1-16:0, 2-16:1) MIPC-B (C26)), EC 2.-.-.-
   mannosylinositol phosphorylceramide B (C26) [Golgi] + 1-phosphatidyl-1D-myo-inositol (1-16:0, 2-16:1) [Golgi membrane] -> inositol phosphomannosylinositol phosphoceramide B (C26) [Golgi] + diglyceride (1-16:0, 2-16:1) [Golgi membrane]
   Genes: IPT1 [W0T4F4_KLUMD]

2167. inositolphosphotransferase (PI (1-16:1, 2-16:1) MIPC-B (C26)), EC 2.-.-.-
   mannosylinositol phosphorylceramide B (C26) [Golgi] + 1-phosphatidyl-1D-myo-inositol (1-16:1, 2-16:1) [Golgi membrane] -> inositol phosphomannosylinositol phosphoceramide B (C26) [Golgi] + diglyceride (1-16:1, 2-16:1) [Golgi membrane]
   Genes: IPT1 [W0T4F4_KLUMD]

2168. inositolphosphotransferase (PI (1-18:1, 2-16:1) MIPC-B (C26)), EC 2.-.-.-
   mannosylinositol phosphorylceramide B (C26) [Golgi] + 1-phosphatidyl-1D-myo-inositol (1-18:1, 2-16:1) [Golgi membrane] -> inositol phosphomannosylinositol phosphoceramide B (C26) [Golgi] + diglyceride (1-18:1, 2-16:1) [Golgi membrane]
   Genes: IPT1 [W0T4F4_KLUMD]

2169. inositolphosphotransferase (PI (1-16:0, 2-18:1) MIPC-B (C26)), EC 2.-.-.-
   mannosylinositol phosphorylceramide B (C26) [Golgi] + 1-phosphatidyl-1D-myo-inositol (1-16:0, 2-18:1) [Golgi membrane] -> inositol phosphomannosylinositol phosphoceramide B (C26) [Golgi] + diglyceride (1-16:0, 2-18:1) [Golgi membrane]
   Genes: IPT1 [W0T4F4_KLUMD]

2170. inositolphosphotransferase (PI (1-16:1, 2-18:1) MIPC-B (C26)), EC 2.-.-.-
   mannosylinositol phosphorylceramide B (C26) [Golgi] + 1-phosphatidyl-1D-myo-inositol (1-16:1, 2-18:1) [Golgi membrane] -> inositol phosphomannosylinositol phosphoceramide B (C26) [Golgi] + diglyceride (1-16:1, 2-18:1) [Golgi membrane]
   Genes: IPT1 [W0T4F4_KLUMD]

2171. inositolphosphotransferase (PI (1-18:1, 2-18:1) MIPC-B (C26)), EC 2.-.-.-
   mannosylinositol phosphorylceramide B (C26) [Golgi] + 1-phosphatidyl-1D-myo-inositol (1-18:1, 2-18:1) [Golgi membrane] -> inositol phosphomannosylinositol phosphoceramide B (C26) [Golgi] + diglyceride (1-18:1, 2-18:1) [Golgi membrane]
   Genes: IPT1 [W0T4F4_KLUMD]

2172. inositolphosphotransferase (PI (1-16:0, 2-16:1) MIPC-C (C24)), EC 2.-.-.-
   mannosylinositol phosphorylceramide C (C24) [Golgi] + 1-phosphatidyl-1D-myo-inositol (1-16:0, 2-16:1) [Golgi membrane] -> inositol phosphomannosylinositol phosphoceramide C (C24) [Golgi] + diglyceride (1-16:0, 2-16:1) [Golgi membrane]
   Genes: IPT1 [W0T4F4_KLUMD]

2173. inositolphosphotransferase (PI (1-16:1, 2-16:1) MIPC-C (C24)), EC 2.-.-.-
   mannosylinositol phosphorylceramide C (C24) [Golgi] + 1-phosphatidyl-1D-myo-inositol (1-16:1, 2-16:1) [Golgi membrane] -> inositol phosphomannosylinositol phosphoceramide C (C24) [Golgi] + diglyceride (1-16:1, 2-16:1) [Golgi membrane]
   Genes: IPT1 [W0T4F4_KLUMD]

2174. inositolphosphotransferase (PI (1-18:1, 2-16:1) MIPC-C (C24)), EC 2.-.-.-
   mannosylinositol phosphorylceramide C (C24) [Golgi] + 1-phosphatidyl-1D-myo-inositol (1-18:1, 2-16:1) [Golgi membrane] -> inositol phosphomannosylinositol phosphoceramide C (C24) [Golgi] + diglyceride (1-18:1, 2-16:1) [Golgi membrane]
   Genes: IPT1 [W0T4F4_KLUMD]

2175. inositolphosphotransferase (PI (1-16:0, 2-18:1) MIPC-C (C24)), EC 2.-.-.-
   mannosylinositol phosphorylceramide C (C24) [Golgi] + 1-phosphatidyl-1D-myo-inositol (1-16:0, 2-18:1) [Golgi membrane] -> inositol phosphomannosylinositol phosphoceramide C (C24) [Golgi] + diglyceride (1-16:0, 2-18:1) [Golgi membrane]
   Genes: IPT1 [W0T4F4_KLUMD]

2176. inositolphosphotransferase (PI (1-16:1, 2-18:1) MIPC-C (C24)), EC 2.-.-.-
   mannosylinositol phosphorylceramide C (C24) [Golgi] + 1-phosphatidyl-1D-myo-inositol (1-16:1, 2-18:1) [Golgi membrane] -> inositol phosphomannosylinositol phosphoceramide C (C24) [Golgi] + diglyceride (1-16:1, 2-18:1) [Golgi membrane]
   Genes: IPT1 [W0T4F4_KLUMD]

2177. inositolphosphotransferase (PI (1-18:1, 2-18:1) MIPC-C (C24)), EC 2.-.-.-
   mannosylinositol phosphorylceramide C (C24) [Golgi] + 1-phosphatidyl-1D-myo-inositol (1-18:1, 2-18:1) [Golgi membrane] -> inositol phosphomannosylinositol phosphoceramide C (C24) [Golgi] + diglyceride (1-18:1, 2-18:1) [Golgi membrane]
   Genes: IPT1 [W0T4F4_KLUMD]

2178. inositolphosphotransferase (PI (1-16:0, 2-16:1) MIPC-C (C26)), EC 2.-.-.-
   mannosylinositol phosphorylceramide C (C26) [Golgi] + 1-phosphatidyl-1D-myo-inositol (1-16:0, 2-16:1) [Golgi membrane] -> inositol phosphomannosylinositol phosphoceramide C (C26) [Golgi] + diglyceride (1-16:0, 2-16:1) [Golgi membrane]
   Genes: IPT1 [W0T4F4_KLUMD]

2179. inositolphosphotransferase (PI (1-16:1, 2-16:1) MIPC-C (C26)), EC 2.-.-.-
   mannosylinositol phosphorylceramide C (C26) [Golgi] + 1-phosphatidyl-1D-myo-inositol (1-16:1, 2-16:1) [Golgi membrane] -> inositol phosphomannosylinositol phosphoceramide C (C26) [Golgi] + diglyceride (1-16:1, 2-16:1) [Golgi membrane]
   Genes: IPT1 [W0T4F4_KLUMD]

2180. inositolphosphotransferase (PI (1-18:1, 2-16:1) MIPC-C (C26)), EC 2.-.-.-
   mannosylinositol phosphorylceramide C (C26) [Golgi] + 1-phosphatidyl-1D-myo-inositol (1-18:1, 2-16:1) [Golgi membrane] -> inositol phosphomannosylinositol phosphoceramide C (C26) [Golgi] + diglyceride (1-18:1, 2-16:1) [Golgi membrane]
   Genes: IPT1 [W0T4F4_KLUMD]

2181. inositolphosphotransferase (PI (1-16:0, 2-18:1) MIPC-C (C26)), EC 2.-.-.-
   mannosylinositol phosphorylceramide C (C26) [Golgi] + 1-phosphatidyl-1D-myo-inositol (1-16:0, 2-18:1) [Golgi membrane] -> inositol phosphomannosylinositol phosphoceramide C (C26) [Golgi] + diglyceride (1-16:0, 2-18:1) [Golgi membrane]
   Genes: IPT1 [W0T4F4_KLUMD]

2182. inositolphosphotransferase (PI (1-16:1, 2-18:1) MIPC-C (C26)), EC 2.-.-.-
   mannosylinositol phosphorylceramide C (C26) [Golgi] + 1-phosphatidyl-1D-myo-inositol (1-16:1, 2-18:1) [Golgi membrane] -> inositol phosphomannosylinositol phosphoceramide C (C26) [Golgi] + diglyceride (1-16:1, 2-18:1) [Golgi membrane]
   Genes: IPT1 [W0T4F4_KLUMD]

2183. inositolphosphotransferase (PI (1-18:1, 2-18:1) MIPC-C (C26)), EC 2.-.-.-
   mannosylinositol phosphorylceramide C (C26) [Golgi] + 1-phosphatidyl-1D-myo-inositol (1-18:1, 2-18:1) [Golgi membrane] -> inositol phosphomannosylinositol phosphoceramide C (C26) [Golgi] + diglyceride (1-18:1, 2-18:1) [Golgi membrane]
   Genes: IPT1 [W0T4F4_KLUMD]

2184. inositolphosphotransferase (PI (1-16:0, 2-16:1) MIPC-D (C24)), EC 2.-.-.-
   mannosylinositol phosphorylceramide D (C24) [Golgi] + 1-phosphatidyl-1D-myo-inositol (1-16:0, 2-16:1) [Golgi membrane] -> inositol phosphomannosylinositol phosphoceramide D (C24) [Golgi] + diglyceride (1-16:0, 2-16:1) [Golgi membrane]
   Genes: IPT1 [W0T4F4_KLUMD]

2185. inositolphosphotransferase (PI (1-16:1, 2-16:1) MIPC-D (C24)), EC 2.-.-.-
   mannosylinositol phosphorylceramide D (C24) [Golgi] + 1-phosphatidyl-1D-myo-inositol (1-16:1, 2-16:1) [Golgi membrane] -> inositol phosphomannosylinositol phosphoceramide D (C24) [Golgi] + diglyceride (1-16:1, 2-16:1) [Golgi membrane]
   Genes: IPT1 [W0T4F4_KLUMD]

2186. inositolphosphotransferase (PI (1-18:1, 2-16:1) MIPC-D (C24)), EC 2.-.-.-
   mannosylinositol phosphorylceramide D (C24) [Golgi] + 1-phosphatidyl-1D-myo-inositol (1-18:1, 2-16:1) [Golgi membrane] -> inositol phosphomannosylinositol phosphoceramide D (C24) [Golgi] + diglyceride (1-18:1, 2-16:1) [Golgi membrane]
   Genes: IPT1 [W0T4F4_KLUMD]

2187. inositolphosphotransferase (PI (1-16:0, 2-18:1) MIPC-D (C24)), EC 2.-.-.-
   mannosylinositol phosphorylceramide D (C24) [Golgi] + 1-phosphatidyl-1D-myo-inositol (1-16:0, 2-18:1) [Golgi membrane] -> inositol phosphomannosylinositol phosphoceramide D (C24) [Golgi] + diglyceride (1-16:0, 2-18:1) [Golgi membrane]
   Genes: IPT1 [W0T4F4_KLUMD]

2188. inositolphosphotransferase (PI (1-16:1, 2-18:1) MIPC-D (C24)), EC 2.-.-.-
   mannosylinositol phosphorylceramide D (C24) [Golgi] + 1-phosphatidyl-1D-myo-inositol (1-16:1, 2-18:1) [Golgi membrane] -> inositol phosphomannosylinositol phosphoceramide D (C24) [Golgi] + diglyceride (1-16:1, 2-18:1) [Golgi membrane]
   Genes: IPT1 [W0T4F4_KLUMD]

2189. inositolphosphotransferase (PI (1-18:1, 2-18:1) MIPC-D (C24)), EC 2.-.-.-
   mannosylinositol phosphorylceramide D (C24) [Golgi] + 1-phosphatidyl-1D-myo-inositol (1-18:1, 2-18:1) [Golgi membrane] -> inositol phosphomannosylinositol phosphoceramide D (C24) [Golgi] + diglyceride (1-18:1, 2-18:1) [Golgi membrane]
   Genes: IPT1 [W0T4F4_KLUMD]

2190. inositolphosphotransferase (PI (1-16:0, 2-16:1) MIPC-D (C26)), EC 2.-.-.-
   mannosylinositol phosphorylceramide D (C26) [Golgi] + 1-phosphatidyl-1D-myo-inositol (1-16:0, 2-16:1) [Golgi membrane] -> inositol phosphomannosylinositol phosphoceramide D (C26) [Golgi] + diglyceride (1-16:0, 2-16:1) [Golgi membrane]
   Genes: IPT1 [W0T4F4_KLUMD]

2191. inositolphosphotransferase (PI (1-16:1, 2-16:1) MIPC-D (C26)), EC 2.-.-.-
   mannosylinositol phosphorylceramide D (C26) [Golgi] + 1-phosphatidyl-1D-myo-inositol (1-16:1, 2-16:1) [Golgi membrane] -> inositol phosphomannosylinositol phosphoceramide D (C26) [Golgi] + diglyceride (1-16:1, 2-16:1) [Golgi membrane]
   Genes: IPT1 [W0T4F4_KLUMD]

2192. inositolphosphotransferase (PI (1-18:1, 2-16:1) MIPC-D (C26)), EC 2.-.-.-
   mannosylinositol phosphorylceramide D (C26) [Golgi] + 1-phosphatidyl-1D-myo-inositol (1-18:1, 2-16:1) [Golgi membrane] -> inositol phosphomannosylinositol phosphoceramide D (C26) [Golgi] + diglyceride (1-18:1, 2-16:1) [Golgi membrane]
   Genes: IPT1 [W0T4F4_KLUMD]

2193. inositolphosphotransferase (PI (1-16:0, 2-18:1) MIPC-D (C26)), EC 2.-.-.-
   mannosylinositol phosphorylceramide D (C26) [Golgi] + 1-phosphatidyl-1D-myo-inositol (1-16:0, 2-18:1) [Golgi membrane] -> inositol phosphomannosylinositol phosphoceramide D (C26) [Golgi] + diglyceride (1-16:0, 2-18:1) [Golgi membrane]
   Genes: IPT1 [W0T4F4_KLUMD]

2194. inositolphosphotransferase (PI (1-16:1, 2-18:1) MIPC-D (C26)), EC 2.-.-.-
   mannosylinositol phosphorylceramide D (C26) [Golgi] + 1-phosphatidyl-1D-myo-inositol (1-16:1, 2-18:1) [Golgi membrane] -> inositol phosphomannosylinositol phosphoceramide D (C26) [Golgi] + diglyceride (1-16:1, 2-18:1) [Golgi membrane]
   Genes: IPT1 [W0T4F4_KLUMD]

2195. inositolphosphotransferase (PI (1-18:1, 2-18:1) MIPC-D (C26)), EC 2.-.-.-
   mannosylinositol phosphorylceramide D (C26) [Golgi] + 1-phosphatidyl-1D-myo-inositol (1-18:1, 2-18:1) [Golgi membrane] -> inositol phosphomannosylinositol phosphoceramide D (C26) [Golgi] + diglyceride (1-18:1, 2-18:1) [Golgi membrane]
   Genes: IPT1 [W0T4F4_KLUMD]

2196. IPC synthase (PI (1-16:0, 2-16:1) ceramide-1 (C24)), EC 2.-.-.-
   ceramide-1 (C24) [Golgi] + 1-phosphatidyl-1D-myo-inositol (1-16:0, 2-16:1) [Golgi membrane] -> inositol-P-ceramide A (C24) [Golgi] + diglyceride (1-16:0, 2-16:1) [Golgi membrane]
   Genes: KEI1 [W0TGD4_KLUMD] and AUR1 [W0T6X3_KLUMD]

2197. IPC synthase (PI (1-16:1, 2-16:1) ceramide-1 (C24)), EC 2.-.-.-
   ceramide-1 (C24) [Golgi] + 1-phosphatidyl-1D-myo-inositol (1-16:1, 2-16:1) [Golgi membrane] -> inositol-P-ceramide A (C24) [Golgi] + diglyceride (1-16:1, 2-16:1) [Golgi membrane]
   Genes: KEI1 [W0TGD4_KLUMD] and AUR1 [W0T6X3_KLUMD]

2198. IPC synthase (PI (1-18:1, 2-16:1) ceramide-1 (C24)), EC 2.-.-.-
   ceramide-1 (C24) [Golgi] + 1-phosphatidyl-1D-myo-inositol (1-18:1, 2-16:1) [Golgi membrane] -> inositol-P-ceramide A (C24) [Golgi] + diglyceride (1-18:1, 2-16:1) [Golgi membrane]
   Genes: KEI1 [W0TGD4_KLUMD] and AUR1 [W0T6X3_KLUMD]

2199. IPC synthase (PI (1-16:0, 2-18:1) ceramide-1 (C24)), EC 2.-.-.-
   ceramide-1 (C24) [Golgi] + 1-phosphatidyl-1D-myo-inositol (1-16:0, 2-18:1) [Golgi membrane] -> inositol-P-ceramide A (C24) [Golgi] + diglyceride (1-16:0, 2-18:1) [Golgi membrane]
   Genes: KEI1 [W0TGD4_KLUMD] and AUR1 [W0T6X3_KLUMD]

2200. IPC synthase (PI (1-16:1, 2-18:1) ceramide-1 (C24)), EC 2.-.-.-
   ceramide-1 (C24) [Golgi] + 1-phosphatidyl-1D-myo-inositol (1-16:1, 2-18:1) [Golgi membrane] -> inositol-P-ceramide A (C24) [Golgi] + diglyceride (1-16:1, 2-18:1) [Golgi membrane]
   Genes: KEI1 [W0TGD4_KLUMD] and AUR1 [W0T6X3_KLUMD]

2201. IPC synthase (PI (1-18:1, 2-18:1) ceramide-1 (C24)), EC 2.-.-.-
   ceramide-1 (C24) [Golgi] + 1-phosphatidyl-1D-myo-inositol (1-18:1, 2-18:1) [Golgi membrane] -> inositol-P-ceramide A (C24) [Golgi] + diglyceride (1-18:1, 2-18:1) [Golgi membrane]
   Genes: KEI1 [W0TGD4_KLUMD] and AUR1 [W0T6X3_KLUMD]

2202. IPC synthase (PI (1-16:0, 2-16:1) ceramide-1 (C26)), EC 2.-.-.-
   ceramide-1 (C26) [Golgi] + 1-phosphatidyl-1D-myo-inositol (1-16:0, 2-16:1) [Golgi membrane] -> inositol-P-ceramide A (C26) [Golgi] + diglyceride (1-16:0, 2-16:1) [Golgi membrane]
   Genes: KEI1 [W0TGD4_KLUMD] and AUR1 [W0T6X3_KLUMD]

2203. IPC synthase (PI (1-16:1, 2-16:1) ceramide-1 (C26)), EC 2.-.-.-
   ceramide-1 (C26) [Golgi] + 1-phosphatidyl-1D-myo-inositol (1-16:1, 2-16:1) [Golgi membrane] -> inositol-P-ceramide A (C26) [Golgi] + diglyceride (1-16:1, 2-16:1) [Golgi membrane]
   Genes: KEI1 [W0TGD4_KLUMD] and AUR1 [W0T6X3_KLUMD]

2204. IPC synthase (PI (1-18:1, 2-16:1) ceramide-1 (C26)), EC 2.-.-.-
   ceramide-1 (C26) [Golgi] + 1-phosphatidyl-1D-myo-inositol (1-18:1, 2-16:1) [Golgi membrane] -> inositol-P-ceramide A (C26) [Golgi] + diglyceride (1-18:1, 2-16:1) [Golgi membrane]
   Genes: KEI1 [W0TGD4_KLUMD] and AUR1 [W0T6X3_KLUMD]

2205. IPC synthase (PI (1-16:0, 2-18:1) ceramide-1 (C26)), EC 2.-.-.-
   ceramide-1 (C26) [Golgi] + 1-phosphatidyl-1D-myo-inositol (1-16:0, 2-18:1) [Golgi membrane] -> inositol-P-ceramide A (C26) [Golgi] + diglyceride (1-16:0, 2-18:1) [Golgi membrane]
   Genes: KEI1 [W0TGD4_KLUMD] and AUR1 [W0T6X3_KLUMD]

2206. IPC synthase (PI (1-16:1, 2-18:1) ceramide-1 (C26)), EC 2.-.-.-
   ceramide-1 (C26) [Golgi] + 1-phosphatidyl-1D-myo-inositol (1-16:1, 2-18:1) [Golgi membrane] -> inositol-P-ceramide A (C26) [Golgi] + diglyceride (1-16:1, 2-18:1) [Golgi membrane]
   Genes: KEI1 [W0TGD4_KLUMD] and AUR1 [W0T6X3_KLUMD]

2207. IPC synthase (PI (1-18:1, 2-18:1) ceramide-1 (C26)), EC 2.-.-.-
   ceramide-1 (C26) [Golgi] + 1-phosphatidyl-1D-myo-inositol (1-18:1, 2-18:1) [Golgi membrane] -> inositol-P-ceramide A (C26) [Golgi] + diglyceride (1-18:1, 2-18:1) [Golgi membrane]
   Genes: KEI1 [W0TGD4_KLUMD] and AUR1 [W0T6X3_KLUMD]

2208. IPC synthase (PI (1-16:0, 2-16:1) ceramide-2 (C24)), EC 2.-.-.-
   ceramide-2 (C24) [Golgi] + 1-phosphatidyl-1D-myo-inositol (1-16:0, 2-16:1) [Golgi membrane] -> inositol-P-ceramide B (C24) [Golgi] + diglyceride (1-16:0, 2-16:1) [Golgi membrane]
   Genes: KEI1 [W0TGD4_KLUMD] and AUR1 [W0T6X3_KLUMD]

2209. IPC synthase (PI (1-16:1, 2-16:1) ceramide-2 (C24)), EC 2.-.-.-
   ceramide-2 (C24) [Golgi] + 1-phosphatidyl-1D-myo-inositol (1-16:1, 2-16:1) [Golgi membrane] -> inositol-P-ceramide B (C24) [Golgi] + diglyceride (1-16:1, 2-16:1) [Golgi membrane]
   Genes: KEI1 [W0TGD4_KLUMD] and AUR1 [W0T6X3_KLUMD]

2210. IPC synthase (PI (1-18:1, 2-16:1) ceramide-2 (C24)), EC 2.-.-.-
   ceramide-2 (C24) [Golgi] + 1-phosphatidyl-1D-myo-inositol (1-18:1, 2-16:1) [Golgi membrane] -> inositol-P-ceramide B (C24) [Golgi] + diglyceride (1-18:1, 2-16:1) [Golgi membrane]
   Genes: KEI1 [W0TGD4_KLUMD] and AUR1 [W0T6X3_KLUMD]

2211. IPC synthase (PI (1-16:0, 2-18:1) ceramide-2 (C24)), EC 2.-.-.-
   ceramide-2 (C24) [Golgi] + 1-phosphatidyl-1D-myo-inositol (1-16:0, 2-18:1) [Golgi membrane] -> inositol-P-ceramide B (C24) [Golgi] + diglyceride (1-16:0, 2-18:1) [Golgi membrane]
   Genes: KEI1 [W0TGD4_KLUMD] and AUR1 [W0T6X3_KLUMD]

2212. IPC synthase (PI (1-16:1, 2-18:1) ceramide-2 (C24)), EC 2.-.-.-
   ceramide-2 (C24) [Golgi] + 1-phosphatidyl-1D-myo-inositol (1-16:1, 2-18:1) [Golgi membrane] -> inositol-P-ceramide B (C24) [Golgi] + diglyceride (1-16:1, 2-18:1) [Golgi membrane]
   Genes: KEI1 [W0TGD4_KLUMD] and AUR1 [W0T6X3_KLUMD]

2213. IPC synthase (PI (1-18:1, 2-18:1) ceramide-2 (C24)), EC 2.-.-.-
   ceramide-2 (C24) [Golgi] + 1-phosphatidyl-1D-myo-inositol (1-18:1, 2-18:1) [Golgi membrane] -> inositol-P-ceramide B (C24) [Golgi] + diglyceride (1-18:1, 2-18:1) [Golgi membrane]
   Genes: KEI1 [W0TGD4_KLUMD] and AUR1 [W0T6X3_KLUMD]

2214. IPC synthase (PI (1-16:0, 2-16:1) ceramide-2 (C26)), EC 2.-.-.-
   ceramide-2 (C26) [Golgi] + 1-phosphatidyl-1D-myo-inositol (1-16:0, 2-16:1) [Golgi membrane] -> inositol-P-ceramide B (C26) [Golgi] + diglyceride (1-16:0, 2-16:1) [Golgi membrane]
   Genes: KEI1 [W0TGD4_KLUMD] and AUR1 [W0T6X3_KLUMD]

2215. IPC synthase (PI (1-16:1, 2-16:1) ceramide-2 (C26)), EC 2.-.-.-
   ceramide-2 (C26) [Golgi] + 1-phosphatidyl-1D-myo-inositol (1-16:1, 2-16:1) [Golgi membrane] -> inositol-P-ceramide B (C26) [Golgi] + diglyceride (1-16:1, 2-16:1) [Golgi membrane]
   Genes: KEI1 [W0TGD4_KLUMD] and AUR1 [W0T6X3_KLUMD]

2216. IPC synthase (PI (1-18:1, 2-16:1) ceramide-2 (C26)), EC 2.-.-.-
   ceramide-2 (C26) [Golgi] + 1-phosphatidyl-1D-myo-inositol (1-18:1, 2-16:1) [Golgi membrane] -> inositol-P-ceramide B (C26) [Golgi] + diglyceride (1-18:1, 2-16:1) [Golgi membrane]
   Genes: KEI1 [W0TGD4_KLUMD] and AUR1 [W0T6X3_KLUMD]

2217. IPC synthase (PI (1-16:0, 2-18:1) ceramide-2 (C26)), EC 2.-.-.-
   ceramide-2 (C26) [Golgi] + 1-phosphatidyl-1D-myo-inositol (1-16:0, 2-18:1) [Golgi membrane] -> inositol-P-ceramide B (C26) [Golgi] + diglyceride (1-16:0, 2-18:1) [Golgi membrane]
   Genes: KEI1 [W0TGD4_KLUMD] and AUR1 [W0T6X3_KLUMD]

2218. IPC synthase (PI (1-16:1, 2-18:1) ceramide-2 (C26)), EC 2.-.-.-
   ceramide-2 (C26) [Golgi] + 1-phosphatidyl-1D-myo-inositol (1-16:1, 2-18:1) [Golgi membrane] -> inositol-P-ceramide B (C26) [Golgi] + diglyceride (1-16:1, 2-18:1) [Golgi membrane]
   Genes: KEI1 [W0TGD4_KLUMD] and AUR1 [W0T6X3_KLUMD]

2219. IPC synthase (PI (1-18:1, 2-18:1) ceramide-2 (C26)), EC 2.-.-.-
   ceramide-2 (C26) [Golgi] + 1-phosphatidyl-1D-myo-inositol (1-18:1, 2-18:1) [Golgi membrane] -> inositol-P-ceramide B (C26) [Golgi] + diglyceride (1-18:1, 2-18:1) [Golgi membrane]
   Genes: KEI1 [W0TGD4_KLUMD] and AUR1 [W0T6X3_KLUMD]

2220. mannosylinositol phosphorylceramide B' (C24) [Golgi] SLIME rxn
   mannosylinositol phosphorylceramide B' (C24) [Golgi] -> 1.07241 mannosylinositol phosphorylceramide backbone [Golgi] + 0.284483 C18:0 chain [cytoplasm] + 0.368644 C24:0 chain [cytoplasm]

2221. mannosylinositol phosphorylceramide transport
   mannosylinositol phosphorylceramide backbone [Golgi] -> mannosylinositol phosphorylceramide backbone [cytoplasm]

2222. mannosylinositol phosphorylceramide B' (C26) [Golgi] SLIME rxn
   mannosylinositol phosphorylceramide B' (C26) [Golgi] -> 1.10046 mannosylinositol phosphorylceramide backbone [Golgi] + 0.284483 C18:0 chain [cytoplasm] + 0.396698 C26:0 chain [cytoplasm]

2223. mannosylinositol phosphorylceramide C (C24) [Golgi] SLIME rxn
   mannosylinositol phosphorylceramide C (C24) [Golgi] -> 1.08841 mannosylinositol phosphorylceramide backbone [Golgi] + 0.284483 C18:0 chain [cytoplasm] + 0.368644 C24:0 chain [cytoplasm]

2224. mannosylinositol phosphorylceramide C (C26) [Golgi] SLIME rxn
   mannosylinositol phosphorylceramide C (C26) [Golgi] -> 1.11646 mannosylinositol phosphorylceramide backbone [Golgi] + 0.284483 C18:0 chain [cytoplasm] + 0.396698 C26:0 chain [cytoplasm]

2225. mannosylinositol phosphorylceramide A (C24) [Golgi] SLIME rxn
   mannosylinositol phosphorylceramide A (C24) [Golgi] -> 1.05641 mannosylinositol phosphorylceramide backbone [Golgi] + 0.284483 C18:0 chain [cytoplasm] + 0.368644 C24:0 chain [cytoplasm]

2226. mannosylinositol phosphorylceramide A (C26) [Golgi] SLIME rxn
   mannosylinositol phosphorylceramide A (C26) [Golgi] -> 1.08446 mannosylinositol phosphorylceramide backbone [Golgi] + 0.284483 C18:0 chain [cytoplasm] + 0.396698 C26:0 chain [cytoplasm]

2227. mannosylinositol phosphorylceramide B (C24) [Golgi] SLIME rxn
   mannosylinositol phosphorylceramide B (C24) [Golgi] -> 1.07241 mannosylinositol phosphorylceramide backbone [Golgi] + 0.284483 C18:0 chain [cytoplasm] + 0.368644 C24:0 chain [cytoplasm]

2228. mannosylinositol phosphorylceramide B (C26) [Golgi] SLIME rxn
   mannosylinositol phosphorylceramide B (C26) [Golgi] -> 1.10046 mannosylinositol phosphorylceramide backbone [Golgi] + 0.284483 C18:0 chain [cytoplasm] + 0.396698 C26:0 chain [cytoplasm]

2229. mannosylinositol phosphorylceramide D (C24) [Golgi] SLIME rxn
   mannosylinositol phosphorylceramide D (C24) [Golgi] -> 1.1044 mannosylinositol phosphorylceramide backbone [Golgi] + 0.284483 C18:0 chain [cytoplasm] + 0.368644 C24:0 chain [cytoplasm]

2230. mannosylinositol phosphorylceramide D (C26) [Golgi] SLIME rxn
   mannosylinositol phosphorylceramide D (C26) [Golgi] -> 1.13246 mannosylinositol phosphorylceramide backbone [Golgi] + 0.284483 C18:0 chain [cytoplasm] + 0.396698 C26:0 chain [cytoplasm]

2231. 1-phosphatidyl-1D-myo-inositol (1-16:0, 2-16:1) [cytoplasm] SLIME rxn
   1-phosphatidyl-1D-myo-inositol (1-16:0, 2-16:1) -> 0.809028 1-phosphatidyl-1D-myo-inositol backbone + 0.256429 C16:0 chain + 0.254413 C16:1 chain  (cytoplasm)

2232. 1-phosphatidyl-1D-myo-inositol (1-16:1, 2-16:1) [cytoplasm] SLIME rxn
   1-phosphatidyl-1D-myo-inositol (1-16:1, 2-16:1) -> 0.807012 1-phosphatidyl-1D-myo-inositol backbone + 0.508826 C16:1 chain  (cytoplasm)

2233. 1-phosphatidyl-1D-myo-inositol (1-18:1, 2-16:1) [cytoplasm] SLIME rxn
   1-phosphatidyl-1D-myo-inositol (1-18:1, 2-16:1) -> 0.835066 1-phosphatidyl-1D-myo-inositol backbone + 0.254413 C16:1 chain + 0.282467 C18:1 chain  (cytoplasm)

2234. 1-phosphatidyl-1D-myo-inositol (1-16:0, 2-18:1) [cytoplasm] SLIME rxn
   1-phosphatidyl-1D-myo-inositol (1-16:0, 2-18:1) -> 0.837082 1-phosphatidyl-1D-myo-inositol backbone + 0.256429 C16:0 chain + 0.282467 C18:1 chain  (cytoplasm)